Amino sugar and nucleotide sugar metabolism - Clostridium tagluense
KEGG pathway ctag00520
Organism: Clostridium tagluense (Prokaryotes > Bacteria > Clostridia > Clostridium)
The steps and any description are KEGG's general ones. This genome's genes are matched to them by orthology.
Class: Metabolism > Glycan biosynthesis and metabolism

UDP-MurNAc biosynthesis, Fru-6P => UDP-MurNAc (module M00995, complete in this genome):
1) D-Fructose 6-phosphate => D-Glucosamine 6-phosphate. L-Glutamine + D-Fructose 6-phosphate <=> L-Glutamate + D-Glucosamine 6-phosphate (R00768, EC 2.6.1.16). Catalysed by glutamine---fructose-6-phosphate transaminase (isomerizing): glmS (LL095_20535).
2) D-Glucosamine 6-phosphate <=> alpha-D-Glucosamine 1-phosphate. alpha-D-Glucosamine 1-phosphate <=> D-Glucosamine 6-phosphate (R02060, EC 5.4.2.10). Catalysed by phosphoglucosamine mutase: glmM (LL095_20540).
3) alpha-D-Glucosamine 1-phosphate => N-Acetyl-alpha-D-glucosamine 1-phosphate. Acetyl-CoA + alpha-D-Glucosamine 1-phosphate <=> CoA + N-Acetyl-alpha-D-glucosamine 1-phosphate (R05332, EC 2.3.1.157). Catalysed by bifunctional UDP-N-acetylglucosamine pyrophosphorylase / glucosamine-1-phosphate N-acetyltransferase: glmU (LL095_21405), LL095_23860.
4) N-Acetyl-alpha-D-glucosamine 1-phosphate => UDP-N-acetyl-alpha-D-glucosamine. UTP + N-Acetyl-alpha-D-glucosamine 1-phosphate <=> Diphosphate + UDP-N-acetyl-alpha-D-glucosamine (R00416, EC 2.7.7.23). Catalysed by bifunctional UDP-N-acetylglucosamine pyrophosphorylase / glucosamine-1-phosphate N-acetyltransferase: glmU, LL095_23860.
5) UDP-N-acetyl-alpha-D-glucosamine => UDP-N-acetyl-3-(1-carboxyvinyl)-D-glucosamine. Phosphoenolpyruvate + UDP-N-acetyl-alpha-D-glucosamine <=> UDP-N-acetyl-3-(1-carboxyvinyl)-D-glucosamine + Orthophosphate (R00660, EC 2.5.1.7). Catalysed by UDP-N-acetylglucosamine 1-carboxyvinyltransferase: murA (LL095_00905), murA (LL095_18605), LL095_21895.
6) UDP-N-acetyl-3-(1-carboxyvinyl)-D-glucosamine => UDP-N-acetylmuramate. UDP-N-acetylmuramate + NAD+ <=> UDP-N-acetyl-3-(1-carboxyvinyl)-D-glucosamine + NADH + H+ (R03191, EC 1.3.1.98). Catalysed by UDP-N-acetylmuramate dehydrogenase: murB (LL095_19580). Alternatively: UDP-N-acetylmuramate + NADP+ <=> UDP-N-acetyl-3-(1-carboxyvinyl)-D-glucosamine + NADPH + H+ (R03192, EC 1.3.1.98). Catalysed by UDP-N-acetylmuramate dehydrogenase: murB.

UDP-Glc biosynthesis, Glc => UDP-Glc (module M00549, complete in this genome):
1) alpha-D-Glucose => alpha-D-Glucose 6-phosphate. ATP + alpha-D-Glucose <=> ADP + alpha-D-Glucose 6-phosphate (R01786, EC 2.7.1.2). Catalysed by glucokinase: LL095_01220.
2) alpha-D-Glucose 6-phosphate <=> D-Glucose 1-phosphate. D-Glucose 1-phosphate <=> alpha-D-Glucose 6-phosphate (R00959, EC 5.4.2.2). Catalysed by phosphoglucomutase: LL095_12380, LL095_20120.
3) D-Glucose 1-phosphate <=> UDP-glucose. UTP + D-Glucose 1-phosphate <=> Diphosphate + UDP-glucose (R00289, EC 2.7.7.9). Catalysed by UTP--glucose-1-phosphate uridylyltransferase: galU (LL095_19960), galU (LL095_20070).

UDP-Gal biosynthesis, Gal => UDP-Gal (module M00554, complete in this genome):
1) alpha-D-Galactose => alpha-D-Galactose 1-phosphate. ATP + alpha-D-Galactose <=> ADP + alpha-D-Galactose 1-phosphate (R01092, EC 2.7.1.6). Catalysed by galactokinase: LL095_04295.
2) alpha-D-Galactose 1-phosphate <=> UDP-alpha-D-galactose. UDP-glucose + alpha-D-Galactose 1-phosphate <=> D-Glucose 1-phosphate + UDP-alpha-D-galactose (R00955, EC 2.7.7.12). Catalysed by UDPglucose--hexose-1-phosphate uridylyltransferase: galT (LL095_04300).

UDP-GlcA/GalA biosynthesis, UDP-Glc => UDP-GlcA => UDP-GalA (module M00999, complete in this genome):
1) UDP-glucose => UDP-glucuronate. UDP-glucose + H2O + 2 NAD+ <=> UDP-glucuronate + 2 NADH + 2 H+ (R00286, EC 1.1.1.22). Catalysed by UDPglucose 6-dehydrogenase: LL095_08145.
2) UDP-glucuronate <=> UDP-D-galacturonate (R01385, EC 5.1.3.6). Catalysed by UDP-glucuronate 4-epimerase: LL095_08150.

GDP-Man biosynthesis, Fru-6P => GDP-Man (module M01000, partly present):
1) D-Fructose 6-phosphate <=> D-Mannose 6-phosphate. D-Mannose 6-phosphate <=> D-Fructose 6-phosphate (R00772, EC 5.3.1.8). Catalysed by mannose-6-phosphate isomerase: LL095_04965.
2) D-Mannose 6-phosphate <=> D-Mannose 1-phosphate. Reaction R01818. No gene is listed for this step.
3) D-Mannose 1-phosphate <=> GDP-mannose. GTP + D-Mannose 1-phosphate <=> Diphosphate + GDP-mannose (R00885, EC 2.7.7.13). Catalysed by mannose-1-phosphate guanylyltransferase: LL095_00350, LL095_19950.

Further reactions:
- UDP-glucose <=> UDP-alpha-D-galactose (R00291, EC 5.1.3.2). Catalysed by UDP-glucose 4-epimerase: LL095_18380, galE (LL095_19965).
- D-Glucosamine 6-phosphate => D-Fructose 6-phosphate. D-Glucosamine 6-phosphate + H2O <=> D-Fructose 6-phosphate + Ammonia (R00765, EC 3.5.99.6). Catalysed by glucosamine-6-phosphate deaminase: nagB (LL095_17805).
- UDP-N-acetyl-alpha-D-glucosamine <=> UDP-N-acetyl-D-mannosamine (R00420, EC 5.1.3.14). Catalysed by UDP-N-acetylglucosamine 2-epimerase (non-hydrolysing): wecB (LL095_00850), wecB (LL095_06075).
- N-Acetyl-D-glucosamine 6-phosphate => D-Glucosamine 6-phosphate. N-Acetyl-D-glucosamine 6-phosphate + H2O <=> D-Glucosamine 6-phosphate + Acetate (R02059, EC 3.5.1.25). Catalysed by N-acetylglucosamine-6-phosphate deacetylase: nagA (LL095_17810).
- N-Acetyl-D-glucosamine => N-Acetyl-D-glucosamine 6-phosphate. Protein N(pi)-phospho-L-histidine + N-Acetyl-D-glucosamine <=> Protein histidine + N-Acetyl-D-glucosamine 6-phosphate (R05199, EC 2.7.1.193). Catalysed by sugar PTS system EIIA component: LL095_17390; N-acetylglucosamine PTS system EIICBA or EIICB component: nagE (LL095_16550).
- N-Acetylmuramic acid 6-phosphate <=> N-Acetyl-D-glucosamine 6-phosphate. (R)-Lactate + N-Acetyl-D-glucosamine 6-phosphate <=> N-Acetylmuramic acid 6-phosphate + H2O (R08555, EC 4.2.1.126). Catalysed by N-acetylmuramic acid 6-phosphate etherase: murQ (LL095_13580), murQ (LL095_17815).
- N-Acetylmuramate => N-Acetylmuramic acid 6-phosphate. N-Acetylmuramate + Protein N(pi)-phospho-L-histidine <=> N-Acetylmuramic acid 6-phosphate + Protein histidine (R08559, EC 2.7.1.192). Catalysed by sugar PTS system EIIA component: LL095_17390.
- alpha-D-Glucose 6-phosphate <=> beta-D-Fructose 6-phosphate (R02740, EC 5.3.1.9). Catalysed by glucose-6-phosphate isomerase: LL095_01685.
- alpha-D-Glucose 6-phosphate <=> D-Fructose 6-phosphate (R13199, EC 5.3.1.9). Catalysed by glucose-6-phosphate isomerase: LL095_01685.
- D-Glucose 1-phosphate <=> ADP-glucose. ATP + D-Glucose 1-phosphate <=> Diphosphate + ADP-glucose (R00948, EC 2.7.7.27). Catalysed by glucose-1-phosphate adenylyltransferase: glgD (LL095_18595), LL095_18600, glgD (LL095_23210), LL095_23215.
- D-Glucose => alpha-D-Glucose 6-phosphate. Protein N(pi)-phospho-L-histidine + D-Glucose <=> Protein histidine + alpha-D-Glucose 6-phosphate (R02738, EC 2.7.1.199). Catalysed by sugar PTS system EIIA component: LL095_17390.

Other genes on the map:
- LL095_12360: nucleotide sugar dehydrogenase [K13015; EC 1.1.1.136]
- LL095_12355: Gfo/Idh/MocA family oxidoreductase [K13020; EC 1.1.1.335]
- LL095_10605: DegT/DnrJ/EryC1/StrS family aminotransferase [K13017; EC 2.6.1.98]
- wecB (LL095_12275): UDP-N-acetylglucosamine 2-epimerase (non-hydrolyzing) [K13019; EC 5.1.3.23]
- LL095_06085: polysaccharide biosynthesis protein [K15894; EC 4.2.1.115]
- neuC (LL095_12330): UDP-N-acetylglucosamine 2-epimerase [K18429; EC 3.2.1.184]
- neuB (LL095_12335): N-acetylneuraminate synthase [K18430; EC 2.5.1.101]
- LL095_12340: acylneuraminate cytidylyltransferase family protein [K18431; EC 2.7.7.82]
- LL095_12310: LegC family aminotransferase [K13010; EC 2.6.1.102]

Modules complete in this genome:
- UDP-Glc biosynthesis, Glc => UDP-Glc (M00549)
- UDP-Gal biosynthesis, Gal => UDP-Gal (M00554)
- UDP-GlcNAc biosynthesis, prokaryotes, Fru-6P => UDP-GlcNAc (M00909)
- UDP-MurNAc biosynthesis, Fru-6P => UDP-MurNAc (M00995)
- UDP-GlcA/GalA biosynthesis, UDP-Glc => UDP-GlcA => UDP-GalA (M00999)
